S-adenosyl-L-methionine biosynthesis in Blautia luti

Class: Amino-acid biosynthesis. Proteins placed by automatic annotation (unreviewed entries).

Sub-pathway: S-adenosyl-L-methionine from L-methionine
Step 1 of 1: methionine adenosyltransferase (EC 2.5.1.6). Genes: metK_2 (RSSSTS7063_02033, A0A564VBW1)
  L-methionine + ATP + H2O = S-adenosyl-L-methionine + phosphate + diphosphate [RHEA:21080]
